Heme O biosynthesis in Labedella endophytica

Class: Porphyrin-containing compound metabolism. Proteins placed by automatic annotation (unreviewed entries).

Sub-pathway: heme O from protoheme
Step 1 of 1: heme o synthase (EC 2.5.1.141). Genes: ctaB (ELQ94_03645, A0A3S0WXR5)
  heme b + (2E,6E)-farnesyl diphosphate + H2O = Fe(II)-heme o + diphosphate [RHEA:28070]
